Pathway: Chlorocyclohexane and chlorobenzene degradation - Paraburkholderia terrae
KEGG pathway pter00361
Organism: Paraburkholderia terrae (Prokaryotes > Bacteria > Betaproteobacteria > Paraburkholderia)
Projected from a reference pathway through KEGG orthologs, so not all of it need apply to this organism.
Class: Metabolism > Xenobiotics biodegradation and metabolism

Benzene degradation, benzene => catechol (module M00548, complete in this genome):
1) Benzene => Phenol. Benzene + Oxygen + NADH + H+ <=> Phenol + NAD+ + H2O (R10042, EC 1.14.13.244). Catalysed by phenol/toluene 2-monooxygenase (NADH) P3/A3: C2L65_07820; phenol/toluene 2-monooxygenase (NADH) P1/A1: C2L65_07810; phenol/toluene 2-monooxygenase (NADH) P2/A2: C2L65_07815; phenol/toluene 2-monooxygenase (NADH) P4/A4: C2L65_07825; phenol/toluene 2-monooxygenase (NADH) P5/A5: C2L65_07830; phenol/toluene 2-monooxygenase (NADH) P0/A0: C2L65_07805.
2) Phenol => Catechol. Phenol + Oxygen + NADH + H+ <=> Catechol + NAD+ + H2O (R10043, EC 1.14.13.244). Catalysed by phenol/toluene 2-monooxygenase (NADH) P3/A3: C2L65_07820; phenol/toluene 2-monooxygenase (NADH) P1/A1: C2L65_07810; phenol/toluene 2-monooxygenase (NADH) P2/A2: C2L65_07815; phenol/toluene 2-monooxygenase (NADH) P4/A4: C2L65_07825; phenol/toluene 2-monooxygenase (NADH) P5/A5: C2L65_07830; phenol/toluene 2-monooxygenase (NADH) P0/A0: C2L65_07805.

Further reactions:
2-Chloromaleylacetate => 2-Maleylacetate. 2-Chloromaleylacetate + NADH <=> 2-Maleylacetate + NAD+ + Cl- (R05355, EC 1.3.1.32). Catalysed by maleylacetate reductase: C2L65_19170, C2L65_20145, C2L65_23800, C2L65_36035, C2L65_38525.
Benzene-1,2,4-triol => 2-Maleylacetate. Benzene-1,2,4-triol + Oxygen <=> 2-Maleylacetate (R03891, EC 1.13.11.37). Catalysed by hydroxyquinol 1,2-dioxygenase: C2L65_19190, C2L65_20150, C2L65_23795, C2L65_38565.
2,5-Dichlorohydroquinone => 5-Chloro-2-hydroxy-p-benzoquinone. 2,5-Dichlorohydroquinone + FADH2 + Oxygen <=> 5-Chloro-2-hydroxy-p-benzoquinone + FAD + H2O + Cl- (R05446, EC 1.14.14.-). Catalysed by flavin reductase: C2L65_19200.
2,5-Dichloro-carboxymethylenebut-2-en-4-olide => 2,5-Dichloro-4-oxohex-2-enedioate. 2,5-Dichloro-carboxymethylenebut-2-en-4-olide + H2O <=> 2,5-Dichloro-4-oxohex-2-enedioate (R06835, EC 3.1.1.45). Catalysed by carboxymethylenebutenolidase: C2L65_28355.
2,5-Dichloro-4-oxohex-2-enedioate => 2-Chloro-3-oxoadipate. 2,5-Dichloro-4-oxohex-2-enedioate + 2 NADH + 2 H+ <=> 2-Chloro-3-oxoadipate + Hydrochloric acid + 2 NAD+ (R06848, EC 1.3.1.32). Catalysed by maleylacetate reductase: C2L65_19170, C2L65_20145, C2L65_23800, C2L65_36035, C2L65_38525.
Chloroacetic acid => Glycolate. Chloroacetic acid + H2O <=> Glycolate + Hydrochloric acid (R05287, EC 3.8.1.2, 3.8.1.3). Catalysed by 2-haloacid dehalogenase: C2L65_06155, C2L65_32345, C2L65_34405, C2L65_36860, C2L65_40335; haloacetate dehalogenase: C2L65_00880, C2L65_33385, C2L65_37730, C2L65_37885.
cis-2-Chloro-4-carboxymethylenebut-2-en-1,4-olide => 2-Chloromaleylacetate. cis-2-Chloro-4-carboxymethylenebut-2-en-1,4-olide + H2O <=> 2-Chloromaleylacetate (R05511, EC 3.1.1.45). Catalysed by carboxymethylenebutenolidase: C2L65_28355.
trans-4-Carboxymethylenebut-2-en-4-olide => 2-Maleylacetate. trans-4-Carboxymethylenebut-2-en-4-olide + H2O <=> 2-Maleylacetate (R06838, EC 3.1.1.45). Catalysed by carboxymethylenebutenolidase: C2L65_28355.
2,4,5-Trichlorophenol => 2,5-Dichloro-p-benzoquinone. 2,4,5-Trichlorophenol + FADH2 + Oxygen <=> 2,5-Dichloro-p-benzoquinone + FAD + H2O + Cl- (R05447, EC 1.14.14.-). Catalysed by flavin reductase: C2L65_19200.
2,4,6-Trichlorophenol => 2,6-Dichloro-p-benzoquinone. 2,4,6-Trichlorophenol + FADH2 + Oxygen <=> 2,6-Dichloro-p-benzoquinone + FAD + H2O + Cl- (R05449, EC 1.14.14.173). Catalysed by flavin reductase: C2L65_19200; 3,5,6-trichloropyridin-2-ol/2,4,6-trichlorophenol monooxygenase: C2L65_19195.
4-Chlorocatechol => 3-Chloro-cis,cis-muconate. 4-Chlorocatechol + Oxygen <=> 3-Chloro-cis,cis-muconate (R04258, EC 1.13.11.1). Catalysed by catechol 1,2-dioxygenase: catA (C2L65_16975), catA (C2L65_18555), C2L65_38565.
cis-4-Carboxymethylenebut-2-en-4-olide => 2-Maleylacetate. cis-4-Carboxymethylenebut-2-en-4-olide + H2O <=> 2-Maleylacetate (R03893, EC 3.1.1.45). Catalysed by carboxymethylenebutenolidase: C2L65_28355.
3-Chloro-cis,cis-muconate => Protoanemonin. 3-Chloro-cis,cis-muconate <=> Protoanemonin + Hydrochloric acid + CO2 (R05390, EC 5.5.1.1). Catalysed by muconate cycloisomerase: C2L65_16970, C2L65_18545.
Protoanemonin => cis-Acetylacrylate. Protoanemonin + H2O <=> cis-Acetylacrylate (R05510, EC 3.1.1.45). Catalysed by carboxymethylenebutenolidase: C2L65_28355.
Tetrachlorocatechol => Tetrachloro-cis,cis-muconate. Tetrachlorocatechol + Oxygen <=> Tetrachloro-cis,cis-muconate (R09134, EC 1.13.11.1). Catalysed by catechol 1,2-dioxygenase: catA, C2L65_38565.
2,3,5-Trichlorodienelactone => 2,3,5-Trichloromaleylacetate. 2,3,5-Trichlorodienelactone + H2O <=> 2,3,5-Trichloromaleylacetate (R09136, EC 3.1.1.45). Catalysed by carboxymethylenebutenolidase: C2L65_28355.
2,3,5-Trichloromaleylacetate => 2,4-Dichloro-3-oxoadipate. 2,3,5-Trichloromaleylacetate + 2 NADH + 2 H+ <=> 2,4-Dichloro-3-oxoadipate + 2 NAD+ + Hydrochloric acid (R09137, EC 1.3.1.32). Catalysed by maleylacetate reductase: C2L65_19170, C2L65_20145, C2L65_23800, C2L65_36035, C2L65_38525.
2,3,5-Trichloromaleylacetate => 2,4-Dichloro-3-oxoadipate. 2,3,5-Trichloromaleylacetate + 2 NADPH + 2 H+ <=> 2,4-Dichloro-3-oxoadipate + 2 NADP+ + Hydrochloric acid (R09138, EC 1.3.1.32). Catalysed by maleylacetate reductase: C2L65_19170, C2L65_20145, C2L65_23800, C2L65_36035, C2L65_38525.

Compounds on the reference map, across all species:
CO2; Succinate; Catechol; Phenol; Glycolate; Hydroquinone; 2-Hydroxymuconate semialdehyde; Benzene; 4-Chlorophenol; 2-Maleylacetate; 4-Chlorocatechol; Pentachlorophenol; 2,4-Dichlorophenol; Benzene-1,2,4-triol; 3,5-Dichlorocatechol; Tetrachlorohydroquinone; 2-Chloro-cis,cis-muconate; 3-Chloro-cis,cis-muconate; 2,4-Dichlorophenoxyacetate; 2,4-Dichloro-cis,cis-muconate; cis-1,2-Dihydrobenzene-1,2-diol; cis-4-Carboxymethylenebut-2-en-4-olide; 2-Chloro-2,5-dihydro-5-oxofuran-2-acetate; cis-2-Chloro-4-carboxymethylenebut-2-en-1,4-olide; trans-2-Chloro-4-carboxymethylenebut-2-en-1,4-olide; 3-Chlorocatechol; 6-Chlorobenzene-1,2,4-triol; 2-Chloromaleylacetate; 1,2,4-Trichlorobenzene; gamma-Pentachlorocyclohexene; 1,3,4,6-Tetrachloro-1,4-cyclohexadiene; 2,4,5-Trichloro-2,5-cyclohexadiene-1-ol; 2,5-Dichloro-2,5-cyclohexadiene-1,4-diol; 2,5-Dichlorohydroquinone; Chlorohydroquinone; 2,5-Dichlorophenol; cis,cis-4-Hydroxymuconic semialdehyde; Chloroacetic acid; beta-1,2,3,4,5,6-Hexachlorocyclohexane; delta-3,4,5,6-Tetrachlorocyclohexene; Chlorobenzene; Lindane; 4-Chlorophenoxyacetate; 5-Chloro-2-hydroxymuconic semialdehyde; Protoanemonin; cis-Acetylacrylate; 1,4-Dichlorobenzene; 3,6-Dichloro-cis-1,2-dihydroxycyclohexa-3,5-diene; 3,6-Dichlorocatechol; 2,5-Dichloro-cis,cis-muconate; 2,6-Dichlorophenol; 2,6-Dichlorohydroquinone; 2,4,6-Trichlorophenol; 2,3,6-Trichlorohydroquinone; 2,4,5-Trichlorophenoxyacetic acid; 2,4,5-Trichlorophenol; 5-Chloro-1,2,4-trihydroxybenzene; 2-Hydroxy-1,4-benzoquinone; 5,6-Dichloro-1,3-cyclohexadiene; 3,4,6-Trichlorocatechol; 3,4,6-Trichloro-cis-1,2-dihydroxycyclohexa-3,5-diene; 2,3,5-Trichloro-cis,cis-muconate; 2,5-Dichloro-carboxymethylenebut-2-en-4-olide; 2,5-Dichloro-4-oxohex-2-enedioate; 2-Chloro-3-oxoadipate; 3-Chloro-cis-1,2-dihydroxycyclohexa-3,5-diene; trans-4-Carboxymethylenebut-2-en-4-olide; 2,4-Dichloroaniline; 4-Chloroaniline; beta-2,3,4,5,6-Pentachlorocyclohexanol; beta-2,3,5,6-Tetrachloro-1,4-cyclohexanediol; 3-Chloro-2-hydroxymuconic semialdehyde; 1,2,3,4-Tetrachlorobenzene; cis-Chlorobenzene dihydrodiol; Tetrachlorocatechol; Tetrachloro-cis,cis-muconate; 2,3,5-Trichlorodienelactone; 2,3,5-Trichloromaleylacetate; 2,4-Dichloro-3-oxoadipate; Chloranil; 2,6-Dichloro-p-benzoquinone; 2,5-Dichloro-p-benzoquinone; 5-Chloro-2-hydroxy-p-benzoquinone

Modules complete in this genome:
Benzene degradation, benzene => catechol (M00548)

Related pathways:
Citrate cycle (TCA cycle); Benzoate degradation; Glyoxylate and dicarboxylate metabolism
